A KEGG organism pathway
Organism: Acetivibrio thermocellus ATCC 27405 (Prokaryotes > Bacteria > Clostridia > Acetivibrio)
The steps and any description are KEGG's general ones. This genome's genes are matched to them by orthology.

Genes:
- Cthe_0208: single-stranded-DNA-specific exonuclease RecJ [K07462; EC 3.1.-.-]
- Cthe_1346: single-stranded-DNA-specific exonuclease RecJ [K07462; EC 3.1.-.-]
- Cthe_1350: single-strand binding protein [K03111]
- Cthe_2186: single-strand binding protein [K03111]
- Cthe_2374: DNA replication and repair protein RecF [K03629]
- Cthe_1066: DNA repair protein RecO [K03584]
- Cthe_2142: recombination protein RecR [K06187]
- Cthe_1050: recA protein [K03553]
- Cthe_0886: DNA polymerase I [K02335; EC 2.7.7.7]
- Cthe_0181: Holliday junction DNA helicase RuvA [K03550]
- Cthe_0182: Holliday junction DNA helicase RuvB [K03551; EC 5.6.2.4]
- Cthe_0180: crossover junction endodeoxyribonuclease RuvC [K01159; EC 3.1.21.10]
- Cthe_1278: ATP-dependent DNA helicase RecG [K03655; EC 5.6.2.4]
- Cthe_2890: putative transcriptional regulator [K03655; EC 5.6.2.4]
- Cthe_2249: helicase, RecD/TraA family [K03581; EC 3.1.11.5]
- Cthe_3190: helicase, RecD/TraA family [K03581; EC 3.1.11.5]
- Cthe_1264: DNA polymerase III, alpha subunit [K02337; EC 2.7.7.7]
- Cthe_0996: DNA polymerase III, alpha subunit [K03763; EC 2.7.7.7]
- Cthe_2372: DNA polymerase III, beta subunit [K02338; EC 2.7.7.7]
- Cthe_2144: DNA polymerase III, subunits gamma and tau [K02343; EC 2.7.7.7]
- Cthe_1040: DNA polymerase III, delta subunit [K02340; EC 2.7.7.7]
- Cthe_2105: AAA ATPase [K02341; EC 2.7.7.7]
- Cthe_0566: primosomal protein N' [K04066; EC 5.6.2.4]

The pathway described above: Homologous recombination - Acetivibrio thermocellus ATCC 27405
KEGG pathway cth03440
Class: Genetic Information Processing > Replication and repair
